# Mismatch repair - Clostridium cellulosi
KEGG pathway ccel03430
Organism: Clostridium cellulosi (Prokaryotes > Bacteria > Clostridia > unclassified Oscillospiraceae)
Genes are placed on KEGG's reference pathway by orthology. The organism may not use every step.
Class: Genetic Information Processing > Replication and repair

Genes
- mutS (CCDG5_1597): DNA mismatch repair protein MutS [K03555]
- mutS2 (CCDG5_1687): MutS2 protein [K07456]
- CCDG5_1596: DNA mismatch repair protein MutL [K03572]
- CCDG5_0161: ATP-dependent DNA helicase replicase [K03657; EC 5.6.2.4]
- CCDG5_1020: UvrD/REP helicase [K03657; EC 5.6.2.4]
- xseA (CCDG5_1052): Exodeoxyribonuclease 7 large subunit [K03601; EC 3.1.11.6]
- CCDG5_1053: hypothetical protein [K03602; EC 3.1.11.6]
- CCDG5_0220: single-stranded-DNA-specific exonuclease RecJ [K07462; EC 3.1.-.-]
- CCDG5_0610: single-strand binding protein [K03111]
- dnaE (CCDG5_0969): DNA polymerase III subunit alpha [K02337; EC 2.7.7.7]
- polC (CCDG5_0213): DNA polymerase III PolC-type [K03763; EC 2.7.7.7]
- CCDG5_0002: DNA polymerase III subunit beta [K02338; EC 2.7.7.7]
- CCDG5_1821: DNA polymerase III subunits gamma and tau [K02343; EC 2.7.7.7]
- CCDG5_0568: DNA polymerase III subunit delta [K02340; EC 2.7.7.7]
- CCDG5_0866: DNA polymerase III subunit gamma and tau [K02341; EC 2.7.7.7]
- ligA (CCDG5_1160): DNA ligase [K01972; EC 6.5.1.2]
